Flp/Tad pili in Chlorobium limicola

Genome GCF_000020465.1 (Chlorobiota); 1 of 12 orthologous groups present.

- TadD, Flp/Tad pilus assembly pilotin TadD, contains TPR repeats (COG5010): CLIM_RS03140 (WP_041465859.1, 570 aa)
Not found in this genome: CpaA (COG4960), CpaB (COG3745), CpaC (COG4964), CpaE (COG4963), CpaF (COG4962), Flp (COG3847), RcpB (COG6008), TadB (COG4965), TadC (COG2064), TadE (COG4961), TadF (COG6007)
